A KEGG organism pathway
Organism: Brettanomyces nanus (Eukaryotes > Fungi > Ascomycetes > Pichiomycetes)
The steps and any description are KEGG's general ones. This genome's genes are matched to them by orthology.

[Interactions and regulation (reference wiring, genes placed by orthology)]
- RAS1/FOA43_000626 [KRAS] activates TPK2_1/TPK2_2.
- TPK2_1/TPK2_2 indirectly inhibits ATG1 and FOA43_001150 [ATG13] by phosphorylation.
- FOA43_001150 [ATG13] activates FOA43_002045 [ATG9], ATG1 and FOA43_004376 [ATG17].
- ATG1 activates FOA43_002045 [ATG9] and FOA43_001863 [ATG2] by phosphorylation.
- FOA43_001863 [ATG2] activates FOA43_002045 [ATG9] and FOA43_000834 [WIPI1_2]/FOA43_001761 [WIPI1_2].
- FOA43_002045 [ATG9] binds FOA43_000064 [ATG27] and FOA43_002966 [ATG11].
- FOA43_002045 [ATG9] activates FOA43_000834 [WIPI1_2]/FOA43_001761 [WIPI1_2].
- FOA43_004376 [ATG17] activates FOA43_002045 [ATG9].
- FOA43_003960 [RAPTOR] binds FOA43_003122 [MTOR].
- LST8 binds FOA43_003122 [MTOR].
- The complex of ATG1 + SNF1 + FOA43_001383 [SAK1]/FOA43_001458 [SAK1] activates SNF1 by phosphorylation.
- SNF1 indirectly activates ATG1.
- ARP2 group (ARP2, ARP3, ARC19, ARC18, FOA43_002280 [ARPC5], FOA43_000684 [ARPC1A_B], FOA43_000279 [ARPC2]) activates FOA43_002966 [ATG11].
- FOA43_004251 [SPT]/FOA43_000851 [SPT] inhibits the complex of FOA43_003960 [RAPTOR] + FOA43_003122 [MTOR] + LST8.
- The complex of FOA43_003960 [RAPTOR] + FOA43_003122 [MTOR] + LST8 activates SCH9 by phosphorylation.
- The complex of FOA43_003960 [RAPTOR] + FOA43_003122 [MTOR] + LST8 inhibits FOA43_001150 [ATG13] by phosphorylation.
- SCH9 inhibits SLT2 and FOA43_001033 [RIM15].
- SLT2 inhibits TPK2_1/TPK2_2 by phosphorylation.
- FOA43_001033 [RIM15] inhibits FOA43_002396 [UME6] by phosphorylation.
- FOA43_002396 [UME6] represses expression of ATG8.
- The complex of FOA43_002158 [EIF2AK4] + SUI2 + FOA43_003960 [RAPTOR] + FOA43_003122 [MTOR] + LST8 inhibits FOA43_002158 [EIF2AK4] by phosphorylation.
- FOA43_002158 [EIF2AK4] activates SUI2 by phosphorylation.
- SUI2 activates FOA43_002461 [GCN4].
- The complex of FOA43_000410 [IGBP1] + FOA43_003960 [RAPTOR] + FOA43_003122 [MTOR] + LST8 + PPH22 activates FOA43_000410 [IGBP1] by phosphorylation.
- FOA43_000410 [IGBP1] activates PPH22.
- PPH22 indirectly inhibits ATG1 by dephosphorylation.
- The complex of ATG1 + PHO85 inhibits FOA43_002461 [GCN4] by phosphorylation.
- FOA43_002268 [BECN] binds FOA43_001896 [PIK3C3].
- FOA43_001896 [PIK3C3] activates 1-Phosphatidyl-D-myo-inositol by phosphorylation.
- FOA43_003812 [IPMK] indirectly inhibits 1-Phosphatidyl-1D-myo-inositol 3-phosphate.
- 1-Phosphatidyl-1D-myo-inositol 3-phosphate activates FOA43_000834 [WIPI1_2]/FOA43_001761 [WIPI1_2].
- FOA43_000381 [PIK3R4] activates FOA43_001896 [PIK3C3].
- FOA43_002327 [MTMR6_7_8] activates 1-Phosphatidyl-1D-myo-inositol 3-phosphate by dephosphorylation.
- FOA43_002319 [IP6K] indirectly inhibits 1-Phosphatidyl-1D-myo-inositol 3-phosphate.
- ATG7 activates ATG12 and ATG8.
- ATG12 indirectly activates ATG8.
- ATG12 activates FOA43_000116 [ATG3].
- FOA43_000116 [ATG3] activates ATG8.
- FOA43_000348 [ATG4] activates ATG8.
- FOA43_000348 [ATG4] inhibits the complex of Phosphatidylethanolamine + ATG8.

[Genes]
- FOA43_000626: uncharacterized protein [K07827]
- RAS1 (FOA43_002407): Ras GTPase [K07827]
- TPK2_1 (FOA43_003686): cAMP-dependent protein kinase catalytic subunit [K04345; EC 2.7.11.11]
- TPK2_2 (FOA43_004515): cAMP-dependent protein kinase catalytic subunit [K04345; EC 2.7.11.11]
- FOA43_001383: uncharacterized protein [K21157; EC 2.7.11.1]
- FOA43_001458: uncharacterized protein [K21157; EC 2.7.11.1]
- SNF1 (FOA43_002503): Protein kinase [K12761; EC 2.7.11.1]
- ATG1 (FOA43_003666): Serine/threonine-protein kinase [K08269; EC 2.7.11.1]
- FOA43_001150: uncharacterized protein [K08331]
- FOA43_004376: uncharacterized protein [K08329]
- FOA43_002045: uncharacterized protein [K17907]
- FOA43_001863: uncharacterized protein [K17906]
- FOA43_000834: uncharacterized protein [K17908]
- FOA43_001761: uncharacterized protein [K17908]
- FOA43_000064: uncharacterized protein [K21141]
- FOA43_002966: uncharacterized protein [K08330]
- ARP2 (FOA43_004604): Arp2/3 complex subunit, actin nucleation center [K17260]
- ARP3 (FOA43_003120): Arp2/3 complex subunit, actin nucleation center [K18584]
- FOA43_000684: uncharacterized protein [K05757]
- FOA43_000279: uncharacterized protein [K05758]
- ARC18 (FOA43_003958): subunit of the Arp2/3 complex [K05756]
- ARC19 (FOA43_004352): Arp complex subunit [K05755]
- FOA43_002280: uncharacterized protein [K05754]
- SCH9 (FOA43_000921): Serine/threonine-protein kinase [K19800; EC 2.7.11.1]
- SLT2 (FOA43_002713): Mitogen-activated protein kinase slt2/MPK1 [K04464; EC 2.7.11.24]
- FOA43_004251: uncharacterized protein [K00654; EC 2.3.1.50]
- FOA43_000851: uncharacterized protein [K00654; EC 2.3.1.50]
- FOA43_003960: uncharacterized protein [K07204]
- FOA43_003122: uncharacterized protein [K07203; EC 2.7.11.1]
- LST8 (FOA43_001931): TOR complex subunit lst8 [K08266]
- FOA43_000410: uncharacterized protein [K17606]
- PPH22 (FOA43_000186): phosphoprotein phosphatase 2A catalytic subunit pph22 [K04382; EC 3.1.3.16]
- FOA43_001033: uncharacterized protein [K12767; EC 2.7.11.36]
- FOA43_002158: uncharacterized protein [K16196; EC 2.7.11.1]
- SUI2 (FOA43_002123): eukaryotic translation initiation factor 2 subunit alpha [K03237]
- FOA43_002461: uncharacterized protein [K09464]
- PHO85 (FOA43_001001): negative regulator of the PHO system [K06655; EC 2.7.11.22]
- FOA43_002396: uncharacterized protein [K09243]
- ATG8 (FOA43_002348): ubiquitin-like protein atg8 [K08341]
- FOA43_002268: uncharacterized protein [K08334]
- FOA43_000381: uncharacterized protein [K08333; EC 2.7.11.1]
- FOA43_001896: uncharacterized protein [K00914; EC 2.7.1.137]
- FOA43_003812: uncharacterized protein [K00915; EC 2.7.1.140, 2.7.1.151]
- FOA43_002319: uncharacterized protein [K07756; EC 2.7.4.21]
- FOA43_002327: uncharacterized protein [K18083; EC 3.1.3.64, 3.1.3.95]
- ATG12 (FOA43_004047): Ubiquitin-like protein [K08336]
- ATG7 (FOA43_000676): Autophagy protein 7 [K08337]
- FOA43_000116: uncharacterized protein [K08343]
- FOA43_000348: uncharacterized protein [K08342; EC 3.4.22.-]
- FOA43_004116: uncharacterized protein [K21155]
- FOA43_003032: uncharacterized protein [K08502]
- FOA43_004335: uncharacterized protein [K08493]
- YKT6 (FOA43_000842): palmitoyltransferase [K08516]
- FOA43_004742: uncharacterized protein [K06027; EC 3.6.4.6]
- FOA43_001858: uncharacterized protein [K15296]
- YPT7 (FOA43_001366): Rab GTPase ypt7 [K07897; EC 3.6.5.2]
- FOA43_002313: uncharacterized protein [K07897; EC 3.6.5.2]
- FOA43_003663: uncharacterized protein [K20195]
- FOA43_002785: uncharacterized protein [K20179]
- FOA43_002144: uncharacterized protein [K20180]
- FOA43_000276: uncharacterized protein [K20181]
- FOA43_003848: uncharacterized protein [K20182]
- FOA43_003155: uncharacterized protein [K20177]
- FOA43_000836: uncharacterized protein [K20178]
- FOA43_003501: uncharacterized protein [K20183]
- FOA43_003396: uncharacterized protein [K20184]
- FOA43_000990: uncharacterized protein [K12479]
- APR1 (FOA43_000478): aspartic proteinase precursor [K01381; EC 3.4.23.25]
- PRB1 (FOA43_003917): proteinase B [K01336; EC 3.4.21.48, 3.4.21.-]
- FOA43_000409: uncharacterized protein [K17900; EC 3.1.1.3]
- ATG22 (FOA43_002662): Autophagy protein 22 [K06902]
- FOA43_003150: uncharacterized protein [K14209]
- FOA43_004113: uncharacterized protein [K14209]

Name of this pathway: Autophagy - yeast - Brettanomyces nanus
KEGG pathway bnn04138
Class: Cellular Processes > Transport and catabolism
